Metabolic network bigg_iYL1228 of Klebsiella pneumoniae subsp. pneumoniae (strain ATCC 700721 / MGH 78578): one group of reactions.

- Hydrogen peroxide reductase (thioredoxin) (THIORDXi): H2O2 + Thioredoxin => [thioredoxin]-disulfide + 2 H2O [cytoplasm]. Genes: (KPN_02814 and KPN_02905) or (KPN_02814 and KPN_04282)
- Catalase (CAT): 2 H2O2 => O2 + 2 H2O [cytoplasm]. Genes: KPN_01236 or KPN78578_17890

Group: Oxidoreductases: acting on a peroxide as acceptor (EC 1.11)
